Protein translocation > endoplasmic reticulum > co-translational insertion system > accessory component Sec62
Digitaria exilis, MapMan bin assignment (PLAZA 5.0)

Identifier: 23.3.1.4
Parent bin: Protein translocation > endoplasmic reticulum > co-translational insertion system

Genes assigned to this bin (1):
- Dexi1A01G0013400
